Organism: Xenopus tropicalis

Inferred computationally, by protein orthology, from the curated human pathway; names of forms and residue numbers follow that pathway's proteins.

Steps (the source gives no order):

Reaction 1: Wee1-mediated phosphorylation of Cyclin B1:phospho-Cdc2 complexes
Inputs: CCNB1:p-T14,T161-CDK1 + ATP
Outputs: ADP + CCNB1:p-T14,Y15,T161-CDK1
Location: nucleoplasm
Enzyme or catalyst: WEE1, protein tyrosine kinase activity (EC 2.7.10.2)
Negative regulators: p-S-CCNA:p-T161-CDK1
Where:
  CCNB1:p-T14,T161-CDK1 = complex of p-T14,T161-CDK1 (cdk1), ccnb1.2
  p-T14,T161-CDK1 (cdk1): with O-phospho-L-threonine at 14, O-phospho-L-threonine at 161
  CCNB1:p-T14,Y15,T161-CDK1 = complex of p-T14,Y15,T161-CDK1 (cdk1), ccnb1.2
  p-T14,Y15,T161-CDK1 (cdk1): with O-phospho-L-threonine at 161, O-phospho-L-threonine at 14, O4'-phospho-L-tyrosine at 15
  p-S-CCNA:p-T161-CDK1 = any of p-S154-CCNA2:p-T161-CDK1, p-S183-CCNA1:p-T161-CDK1
  p-S154-CCNA2:p-T161-CDK1 = complex of p-T161-CDK1 (cdk1), phospho-ccna2
  p-T161-CDK1 (cdk1): with O-phospho-L-threonine at 161
  phospho-ccna2: with O-phospho-L-serine at 154
  p-S183-CCNA1:p-T161-CDK1 = complex of p-T161-CDK1 (cdk1), phospho-ccna1
  phospho-ccna1: with O-phospho-L-serine at 183
Evidence (PubMed): 7743995, 1836978, 1384126, 20347419, 21900495, 8428596
Follows, from another pathway: CAK phosphorylates CDK1 bound to CCNB1
Leads on, in another pathway, to: Dephosphorylation of nuclear Cyclin B1:phospho-Cdc2 (Thr 14, Tyr15) complexes by Cdc25 phosphatases; Translocation of Cyclin B1:phospho-Cdc2 to the cytoplasm

Reaction 2: Myt-1 mediated phosphorylation of Cyclin B:Cdc2 complexes
Inputs: CCNB:CDK1 + ATP
Outputs: ADP + CCNB:p-T14-CDK1
Location: cytosol
Enzyme or catalyst: PKMYT1, protein serine/threonine kinase activity (EC 2.7.11.-)
Where:
  CCNB:CDK1 = complex of CDK1, CCNB
  CCNB = any of ccnb1.2, CCNB2
  CCNB:p-T14-CDK1 = complex of p-T14-CDK1 (cdk1), CCNB
  p-T14-CDK1 (cdk1): with O-phospho-L-threonine at 14
Evidence (PubMed): 9268380, 33207203, 9001210
Follows, from another pathway: Formation of Cyclin B:Cdc2 complexes
Leads on, in another pathway, to: Translocation of Cyclin B1:phospho-Cdc2 complexes to the nucleus

Genes (7): ccna1, ccna2, ccnb1.2, ccnb2, cdk1, pkmyt1, wee1

Name of the pathway: G2/M DNA replication checkpoint
Reactome R-XTR-69478

Part of: G2/M Checkpoints